A KEGG organism pathway
Organism: Legionella cardiaca (Prokaryotes > Bacteria > other Gammaproteobacteria > Legionella)
Projected from a reference pathway through KEGG orthologs, so not all of it need apply to this organism.
Only part of this genome's gene assignments is listed here.

Reaction sequence 1 (genes listed for only part of it)
1. Dimethylallyl diphosphate + Isopentenyl diphosphate => Geranyl diphosphate. Dimethylallyl diphosphate + Isopentenyl diphosphate <=> Diphosphate + Geranyl diphosphate (R01658, EC 2.5.1.1). Catalysed by farnesyl diphosphate synthase: PXX05_01440.
2. Geranyl diphosphate + Isopentenyl diphosphate => trans,trans-Farnesyl diphosphate. Geranyl diphosphate + Isopentenyl diphosphate <=> Diphosphate + trans,trans-Farnesyl diphosphate (R02003, EC 2.5.1.10). Catalysed by farnesyl diphosphate synthase: PXX05_01440.
3. trans,trans-Farnesyl diphosphate + Isopentenyl diphosphate => Geranylgeranyl diphosphate. Reaction R02061.

Reaction sequence 2 (genes listed for only part of it)
1. Acetyl-CoA <=> Acetoacetyl-CoA. 2 Acetyl-CoA <=> CoA + Acetoacetyl-CoA (R00238, EC 2.3.1.9). Catalysed by acetyl-CoA C-acetyltransferase: PXX05_06445, PXX05_09435, PXX05_09990.
2. Acetoacetyl-CoA + Acetyl-CoA => (S)-3-Hydroxy-3-methylglutaryl-CoA. Reaction R01978.
3. (S)-3-Hydroxy-3-methylglutaryl-CoA => (R)-Mevalonate. Reaction R02082.
4. (R)-Mevalonate => (R)-5-Phosphomevalonate. ATP + (R)-Mevalonate <=> ADP + (R)-5-Phosphomevalonate (R02245, EC 2.7.1.36). Catalysed by mevalonate kinase: PXX05_10860.
5. (R)-5-Phosphomevalonate => (R)-5-Diphosphomevalonate. Reaction R03245.
6. (R)-5-Diphosphomevalonate => Isopentenyl diphosphate. ATP + (R)-5-Diphosphomevalonate <=> ADP + Orthophosphate + Isopentenyl diphosphate + CO2 (R01121, EC 4.1.1.33). Catalysed by diphosphomevalonate decarboxylase: PXX05_10855.
7. Isopentenyl diphosphate <=> Dimethylallyl diphosphate (R01123, EC 5.3.3.2). Catalysed by isopentenyl-diphosphate Delta-isomerase: fni (PXX05_10805).

Further reactions
* (S)-3-Hydroxy-3-methylglutaryl-CoA <=> (R)-Mevalonate. (R)-Mevalonate + CoA + 2 NAD+ <=> (S)-3-Hydroxy-3-methylglutaryl-CoA + 2 NADH + 2 H+ (R02081, EC 1.1.1.88). Catalysed by hydroxymethylglutaryl-CoA reductase: PXX05_10800.
* trans-Anhydromevalonate 5-phosphate => Isopentenyl phosphate. trans-Anhydromevalonate 5-phosphate <=> Isopentenyl phosphate + CO2 (R12895, EC 4.1.1.126). Catalysed by flavin prenyltransferase: PXX05_03565.
* trans,trans-Farnesyl diphosphate => di-trans,poly-cis-Undecaprenyl diphosphate. trans,trans-Farnesyl diphosphate + 8 Isopentenyl diphosphate <=> di-trans,poly-cis-Undecaprenyl diphosphate + 8 Diphosphate (R06447, EC 2.5.1.31). Catalysed by undecaprenyl diphosphate synthase: PXX05_01295.
* trans,trans-Farnesyl diphosphate => all-trans-Octaprenyl diphosphate. trans,trans-Farnesyl diphosphate + 5 Isopentenyl diphosphate <=> all-trans-Octaprenyl diphosphate + 5 Diphosphate (R09248, EC 2.5.1.90). Catalysed by octaprenyl-diphosphate synthase: PXX05_01360.

The pathway described above: Terpenoid backbone biosynthesis - Legionella cardiaca
KEGG pathway lcad00900
Class: Metabolism > Metabolism of terpenoids and polyketides

Modules complete in this genome
* C10-C20 isoprenoid biosynthesis, bacteria (M00364)
